Propanoyl-CoA degradation in Paracidovorax anthurii

Class: Metabolic intermediate metabolism. Proteins placed by automatic annotation (unreviewed entries).

Sub-pathway: succinyl-CoA from propanoyl-CoA
Step 1 of 3: propionyl-CoA carboxylase (EC 6.4.1.3). Genes: AX018_10283 (A0A328YYJ6)
  propanoyl-CoA + hydrogencarbonate + ATP = (S)-methylmalonyl-CoA + ADP + phosphate + H(+) [RHEA:23720]
